Isoprenoid biosynthesis in Micromonospora aurantiaca ATCC 27029

Genome GCF_000145235.1 (Actinomycetota); 13 of 18 orthologous groups present.

- GlpA, Glycerol-3-phosphate dehydrogenase (COG0578; EC 1.1.5.3): MICAU_RS28665 (WP_041799128.1, 605 aa)
  a quinone + sn-glycerol 3-phosphate = dihydroxyacetone phosphate + a quinol
- GpsA, Glycerol-3-phosphate dehydrogenase (COG0240; EC 1.1.1.94): MICAU_RS06710 (WP_013284538.1, 335 aa)
  (1) sn-glycerol 3-phosphate + NAD(+) = dihydroxyacetone phosphate + NADH + H(+). (2) sn-glycerol 3-phosphate + NADP(+) = dihydroxyacetone phosphate + NADPH + H(+)
- GldA, Glycerol dehydrogenase (COG0371; EC 1.1.1.6): MICAU_RS30895 (WP_013289282.1, 355 aa)
  glycerol + NAD(+) = dihydroxyacetone + NADH + H(+)
- PksG, 3-hydroxy-3-methylglutaryl CoA synthase (COG3425; EC 2.3.3.10): MICAU_RS19355 (WP_013287040.1, 411 aa), MICAU_RS19410 (WP_013287051.1, 413 aa)
  acetoacetyl-CoA + acetyl-CoA + H2O = (3S)-3-hydroxy-3-methylglutaryl-CoA + CoA + H(+)
- Idi, Isopentenyldiphosphate isomerase (COG1443; EC 5.3.3.2): MICAU_RS01235 (WP_013283449.1, 197 aa)
  isopentenyl diphosphate = dimethylallyl diphosphate
- LldD, Isopentenyl-diphosphate delta-isomerase (COG1304; EC 5.3.3.2): MICAU_RS17265 (WP_013286619.1, 367 aa)
  isopentenyl diphosphate = dimethylallyl diphosphate
- Dxr, 1-deoxy-D-xylulose 5-phosphate reductoisomerase (COG0743; EC 1.1.1.267): MICAU_RS07135 (WP_013284621.1, 404 aa)
  2-C-methyl-D-erythritol 4-phosphate + NADP(+) = 1-deoxy-D-xylulose 5-phosphate + NADPH + H(+)
- IspA, Geranylgeranyl pyrophosphate synthase (COG0142; EC 2.5.1.10): MICAU_RS01245 (WP_013283451.1, 384 aa), MICAU_RS02055 (WP_013283615.1, 346 aa), MICAU_RS13365 (WP_013285843.1, 347 aa), MICAU_RS18480 (WP_013286865.1, 339 aa), MICAU_RS22445 (WP_013287636.1, 360 aa), MICAU_RS23810 (WP_013287901.1, 355 aa)
  isopentenyl diphosphate + (2E)-geranyl diphosphate = (2E,6E)-farnesyl diphosphate + diphosphate
- IspD, 2-C-methyl-D-erythritol 4-phosphate cytidylyltransferase (COG1211; EC 2.7.7.60): MICAU_RS10400 (WP_013285258.1, 500 aa), MICAU_RS29100 (WP_013288936.1, 231 aa)
  2-C-methyl-D-erythritol 4-phosphate + CTP + H(+) = 4-CDP-2-C-methyl-D-erythritol + diphosphate
- IspE, 4-diphosphocytidyl-2-C-methyl-D-erythritol 2-phosphate synthase (COG1947; EC 2.7.1.148): MICAU_RS03710 (WP_013283948.1, 317 aa)
  4-CDP-2-C-methyl-D-erythritol + ATP = 4-CDP-2-C-methyl-D-erythritol 2-phosphate + ADP + H(+)
- IspF, 2-C-methyl-D-erythritol 2,4-cyclodiphosphate synthase (COG0245; EC 4.6.1.12): MICAU_RS29095 (WP_013288935.1, 160 aa)
  4-CDP-2-C-methyl-D-erythritol 2-phosphate = 2-C-methyl-D-erythritol 2,4-cyclic diphosphate + CMP
- IspG, 4-hydroxy-3-methylbut-2-enyl diphosphate synthase IspG/GcpE (COG0821; EC 1.17.7.1;EC 1.17.7.3): MICAU_RS07145 (WP_013284623.1, 391 aa)
  (2E)-4-hydroxy-3-methylbut-2-enyl diphosphate + 2 oxidized [2Fe-2S]-[ferredoxin] + H2O = 2-C-methyl-D-erythritol 2,4-cyclic diphosphate + 2 reduced [2Fe-2S]-[ferredoxin] + H(+); (2E)-4-hydroxy-3-methylbut-2-enyl diphosphate + oxidized [flavodoxin] + H2O + 2 H(+) = 2-C-methyl-D-erythritol 2,4-cyclic diphosphate + reduced [flavodoxin]
- IspH, 4-Hydroxy-3-methylbut-2-enyl diphosphate reductase IspH (COG0761; EC 1.17.7.4): MICAU_RS04365 (WP_041799174.1, 329 aa)
  (1) isopentenyl diphosphate + 2 oxidized [2Fe-2S]-[ferredoxin] + H2O = (2E)-4-hydroxy-3-methylbut-2-enyl diphosphate + 2 reduced [2Fe-2S]-[ferredoxin] + 2 H(+). (2) dimethylallyl diphosphate + 2 oxidized [2Fe-2S]-[ferredoxin] + H2O = (2E)-4-hydroxy-3-methylbut-2-enyl diphosphate + 2 reduced [2Fe-2S]-[ferredoxin] + 2 H(+)
Not found in this genome: DAK1 (COG2376), HMG1 (COG1257), ERG12 (COG1577), ERG8 (COG3890), MVD1 (COG3407)
